Autophagy - other - Poecilia latipinna (sailfin molly)
KEGG pathway plai04136
Organism: Poecilia latipinna (sailfin molly) (Eukaryotes > Animals > Fishes > other Teleostei)
Derived from the reference map by orthology, which does not show that the pathway is active here.
Class: Cellular Processes > Transport and catabolism

Autophagy is a degradative pathway for the removal of cytoplasmic materials in eukaryotic cells, and is characterized by the formation of a double-membrane structure called the autophagosome, either in a housekeeping capacity or during stress and senescence. The process of autophagy could be divided into several stages: induction, vesicle nucleation, elongation and closure, and fusion and digestion. Most essential autophagic machineries are conserved throughout eukaryotes (see map04140 for animals and map04138 for fungi). This map is for other eukaryotes including plants and protists, where autophagy related genes (ATGs) play similar roles in the life cycle. However, autophagy has been relatively less studied in lower eukaryotes.

## Interactions and regulation (reference wiring, genes placed by orthology)
- rptor binds mtor.
- mtor binds mlst8/106942740 [MLST8].
- The complex of rptor + mtor + mlst8/106942740 [MLST8] inhibits the complex of ulk2 + atg13 + atg101 by phosphorylation.
- The complex of rptor + mtor + mlst8/106942740 [MLST8] activates igbp1.
- igbp1 activates ppp2ca/106941149 [PPP2C]/106955401 [PPP2C].
- ppp2ca/106941149 [PPP2C]/106955401 [PPP2C] inhibits the complex of ulk2 + atg13 + atg101 by dephosphorylation.
- ulk2 activates atg13.
- atg13 binds atg101.
- pik3c3 activates 1-Phosphatidyl-D-myo-inositol by phosphorylation.
- atg10 activates atg12.
- atg5 binds atg12.
- atg16l1 binds the complex of atg12 + atg5.
- The complex of atg16l1 + atg12 + atg5 indirectly activates gabarapb group (gabarapb, gabarapl2, 106949313 [GABARAP], 106952576 [GABARAP]).
- The complex of atg16l1 + atg12 + atg5 activates atg3.
- atg3 activates gabarapb group.
- atg4c group (atg4c, atg4da, atg4b, 106954813 [ATG4]) activates gabarapb group.
- atg4c group inhibits the complex of gabarapb group + Phosphatidylethanolamine.
- atg7 activates atg12 and gabarapb group.

## Genes
- pik3c3 (106944723): phosphatidylinositol 3-kinase catalytic subunit type 3 isoform X1 [K00914; EC 2.7.1.137]
- ppp2ca (106935268): serine/threonine-protein phosphatase 2A catalytic subunit alpha isoform [K04382; EC 3.1.3.16]
- 106941149: serine/threonine-protein phosphatase 2A catalytic subunit beta isoform [K04382; EC 3.1.3.16]
- 106955401: serine/threonine-protein phosphatase 2A catalytic subunit beta isoform-like [K04382; EC 3.1.3.16]
- mtor (106962530): serine/threonine-protein kinase mTOR [K07203; EC 2.7.11.1]
- rptor (106952159): regulatory associated protein of mTOR [K07204]
- mlst8 (106939985): target of rapamycin complex subunit LST8 [K08266]
- 106942740: target of rapamycin complex subunit LST8 [K08266]
- ulk2 (106936650): serine/threonine-protein kinase ULK2 isoform X1 [K08269; EC 2.7.11.1]
- atg13 (106957118): autophagy-related protein 13 [K08331]
- pik3r4 (106962353): phosphoinositide 3-kinase regulatory subunit 4 isoform X1 [K08333; EC 2.7.11.1]
- becn1 (106948320): beclin-1 isoform X1 [K08334]
- atg12 (106958079): ubiquitin-like protein ATG12 [K08336]
- atg7 (106961509): ubiquitin-like modifier-activating enzyme ATG7 [K08337]
- atg5 (106961047): autophagy-related protein 5 [K08339]
- gabarapb (106945771): gamma-aminobutyric acid receptor-associated protein [K08341]
- gabarapl2 (106946764): gamma-aminobutyric acid receptor-associated protein-like 2 [K08341]
- 106949313: gamma-aminobutyric acid receptor-associated protein-like 2 [K08341]
- 106952576: gamma-aminobutyric acid receptor-associated protein-like 1 [K08341]
- atg4c (106949724): cysteine protease ATG4 [K08342; EC 3.4.22.-]
- 106954813: cysteine protease ATG4 [K08342; EC 3.4.22.-]
- atg4da (106959104): cysteine protease ATG4 [K08342; EC 3.4.22.-]
- atg4b (106959725): cysteine protease ATG4 [K08342; EC 3.4.22.-]
- atg3 (106942438): ubiquitin-like-conjugating enzyme ATG3 isoform X1 [K08343]
- igbp1 (106937707): immunoglobulin-binding protein 1 [K17606]
- atg10 (106941127): ubiquitin-like-conjugating enzyme ATG10 isoform X1 [K17888]
- atg16l1 (106951491): autophagy-related protein 16-1 [K17890]
- atg2a (106936702): autophagy-related protein 2 [K17906]
- atg2b (106961558): autophagy-related protein 2 [K17906]
- atg9a (106957500): autophagy-related protein 9A [K17907]
- atg9b (106964297): autophagy-related protein 9A-like [K17907]
- wipi1 (106952126): autophagy-related protein 18 [K17908]
- wipi2 (106956545): autophagy-related protein 18 [K17908]
- wipi1 (106961564): autophagy-related protein 18 [K17908]
- atg101 (106951568): autophagy-related protein 101 [K19730]
